GMP biosynthesis in Allofranklinella schreckenbergeri

Class: Purine metabolism. Proteins placed by automatic annotation (unreviewed entries).

Sub-pathway: GMP from XMP (L-Gln route)
Step 1 of 1: GMP synthase (glutamine-hydrolyzing) (EC 6.3.5.2). Genes: guaA (EBQ25_06700, A0A3M6QBE2)
  XMP + L-glutamine + ATP + H2O = GMP + L-glutamate + AMP + diphosphate + 2 H(+) [RHEA:11680]
